Target: Dhx29
Organism: Mus musculus (translated from human by orthology)
Evidence: text mining, prediction, high-throughput screens or automatic expansion of pathway diagrams; not curated as such by hand
Identifier: Q6PGC1
Protein name: ATP-dependent RNA helicase DHX29

Text-mined or predicted regulation:
Cdk1 (Cyclin-dependent kinase 1) acts on Dhx29 [NetworKIN; PMID 17570479]
Transcription factors without a cited paper, each regulates transcription of Dhx29: E2f1, E2f4, Fos, Foxa1, Mitf, Runx1, Spi1 [PAZAR, DoRothEA confidence D]
Phosphorylation at Ser198 by Cdk1 [KEA; PMID 17570479]